MapMan bin: Protein biosynthesis > mRNA quality control > Exon Junction complex (EJC) > peripheral components > component ACINUS
Species: Triticum turgidum
Database: MapMan bin assignment (PLAZA 5.0)
Identifier: 17.3.1.2.4
Parent bin: Protein biosynthesis > mRNA quality control > Exon Junction complex (EJC) > peripheral components

Genes assigned to this bin (4):
TRITD2Av1G049810, TRITD2Bv1G061840, TRITD4Av1G089480, TRITD4Bv1G096850
